Pathway: Cobalamin transport and metabolism - Paraburkholderia bonniea
KEGG pathway pbon04980
Organism: Paraburkholderia bonniea (Prokaryotes > Bacteria > Betaproteobacteria > Paraburkholderia)
The steps and any description are KEGG's general ones. This genome's genes are matched to them by orthology.
Class: Organismal Systems > Digestive system

## Interactions and regulation (reference wiring, genes placed by orthology)
  QS306_11840 [MMAB] activates Cob(II)alamin by binding.

## Genes
  QS306_11840: cob(I)yrinic acid a,c-diamide adenosyltransferase [K00798; EC 2.5.1.17]
  metH (QS306_13470): methionine synthase [K00548; EC 2.1.1.13]
  QS306_13465: homocysteine S-methyltransferase family protein [K00548; EC 2.1.1.13]
